Organism: Triticum aestivum
Source: MapMan bin assignment (PLAZA 5.0)

Genes assigned to this bin (3):
- TraesCS3A03G0187900
- TraesCS3B03G0227300
- TraesCS3D03G0166900

MapMan bin: Protein homeostasis > proteolysis > metallopeptidase activities > M48 families > zinc metalloprotease (PGM48)
Identifier: 19.4.5.5.1
Parent bin: Protein homeostasis > proteolysis > metallopeptidase activities > M48 families
